AGORA2 Leptotrichia shahii DSM 19757: Fatty acid synthesis
Organism: Leptotrichia shahii DSM 19757
88 reactions and 5 genes.
Reactions are grouped by the subsystem they have in other AGORA2 strains.

1. Fatty-Acid- Coenzyme A Ligase (Tetradecanoate) (FACOAL140i), EC 6.2.1.3
   ATP + Coenzyme A + tetradecanoate (n-C14:0) -> AMP + Diphosphate + Tetradecanoyl-CoA (n-C14:0CoA)  (cytoplasm)
   Genes: B031_RS0104635

2. C160 Fatty Acid Activation (FACOAL160i), EC 6.2.1.3
   ATP + Coenzyme A + Hexadecanoate (n-C16:0) -> AMP + Palmitoyl-CoA (n-C16:0CoA) + Diphosphate  (cytoplasm)
   Genes: B031_RS0104635

3. Fatty-Acid- Coenzyme A Ligase (Hexadecenoate) (FACOAL161)
   ATP + Coenzyme A + Hexadecenoate (n-C16:1) <-> AMP + Hexadecenoyl-CoA (n-C16:1CoA) + Diphosphate  (cytoplasm)
   Genes: B031_RS0104635

4. C180 Fatty Acid Activation (FACOAL180i), EC 6.2.1.3
   ATP + Coenzyme A + octadecanoate (n-C18:0) -> AMP + Diphosphate + Stearoyl-CoA (n-C18:0CoA)  (cytoplasm)
   Genes: B031_RS0104635

5. C181 Fatty Acid Activation (FACOAL181i), EC 6.2.1.3
   ATP + Coenzyme A + octadecenoate (n-C18:1) -> AMP + Octadecenoyl-CoA (n-C18:1CoA) + Diphosphate  (cytoplasm)
   Genes: B031_RS0104635

6. fatty-acid--CoA ligase (ANTEISO15) (FACOALAI15), EC 6.2.1.3
   ATP + Coenzyme A + Fatty acid (Anteiso-C15:0) <-> fa4coa,Anteiso-C15:0 CoA Anteisopentadecanoyl-CoA + AMP + Diphosphate  (cytoplasm)
   Genes: B031_RS0104635

7. fatty-acid--CoA ligase (ANTEISO17) (FACOALAI17), EC 6.2.1.3
   ATP + Coenzyme A + Fatty acid (Anteiso-C17:0) <-> fa12coa,Anteiso-C17:0 CoA Anteisoheptadecanoyl-CoA + AMP + Diphosphate  (cytoplasm)
   Genes: B031_RS0104635

8. fatty-acid--CoA ligase (ISO14) (FACOALI14), EC 6.2.1.3
   ATP + Coenzyme A + Fatty acid (Iso-C14:0) <-> AMP + fa1coa,Iso-C14:0 CoA Isotetradecanoyl-CoA + Diphosphate  (cytoplasm)
   Genes: B031_RS0104635

9. fatty-acid--CoA ligase (ISO15) (FACOALI15), EC 6.2.1.3
   ATP + Coenzyme A + Fatty acid (Iso-C15:0) <-> AMP + fa3coa,Iso-C15:0 CoA Isopentadecanoyl-CoA + Diphosphate  (cytoplasm)
   Genes: B031_RS0104635

10. fatty-acid--CoA ligase (ISO16) (FACOALI16), EC 6.2.1.3
   ATP + Coenzyme A + Fatty acid (iso-C16:0) <-> AMP + fa6coa,Iso-C16:0 CoA Isohexadecanoyl-CoA + Diphosphate  (cytoplasm)
   Genes: B031_RS0104635

11. fatty-acid--CoA ligase (ISO17) (FACOALI17), EC 6.2.1.3
   ATP + Coenzyme A + Fatty acid (Iso-C17:0) <-> AMP + fa11coa, Iso-C17:0 CoA Isoheptadecanoyl-CoA + Diphosphate  (cytoplasm)
   Genes: B031_RS0104635

12. 10-methyl-3-hydroxy-dodecanoyl-ACP hydro-lyase (3HAD10M12), EC 4.2.1.59
   10-methyl-3-hydroxy-dodecanoyl-ACP -> 10-methyl-trans-dodec-2-enoyl-ACP + Water  (cytoplasm)

13. 10-methyl-trans-dodec-2-enoyl-ACPNAD+ oxidoreductase (A-specific) (EAR10M12x), EC 1.3.1.9
   10-methyl-trans-dodec-2-enoyl-ACP + proton + Nicotinamide adenine dinucleotide - reduced -> 10-methyl-dodecanoyl-ACP + Nicotinamide adenine dinucleotide  (cytoplasm)

14. 10-methyl-dodecanoyl-ACPmalonyl-[acyl-carrier-protein] C-acyltransferase (decarboxylating) (3OAS10M12), EC 2.3.1.41
   10-methyl-dodecanoyl-ACP + proton + Malonyl-[acyl-carrier protein] -> 12-methyl-3-oxo-tetra-decanoyl-ACP + acyl carrier protein + Carbon dioxide  (cytoplasm)
   Genes: B031_RS0102815 and B031_RS0109770

15. 12-methyl-3-oxo-tetra-decanoyl-ACPNADP+ oxidoreductase (3OAR12M14), EC 1.1.1.100
   12-methyl-3-oxo-tetra-decanoyl-ACP + proton + Nicotinamide adenine dinucleotide phosphate - reduced <-> 12-methyl-3-hydroxy-tetra-decanoyl-ACP + Nicotinamide adenine dinucleotide phosphate  (cytoplasm)
   Genes: B031_RS0106685 or B031_RS0101215

16. 12-methyl-3-hydroxy-tetra-decanoyl-ACP hydro-lyase (3HAD12M14), EC 4.2.1.59
   12-methyl-3-hydroxy-tetra-decanoyl-ACP -> 12-methyl-trans-tetra-dec-2-enoyl-ACP + Water  (cytoplasm)

17. 12-methyl-trans-tetra-dec-2-enoyl-ACPNAD+ oxidoreductase (A-specific) (EAR12M14x), EC 1.3.1.9
   12-methyl-trans-tetra-dec-2-enoyl-ACP + proton + Nicotinamide adenine dinucleotide - reduced -> 12-methyl-tetra-decanoyl-ACP + Nicotinamide adenine dinucleotide  (cytoplasm)

18. 12-methyl-tetra-decanoyl-ACPmalonyl-[acyl-carrier-protein] C-acyltransferase (decarboxylating) (3OAS12M14), EC 2.3.1.41
   12-methyl-tetra-decanoyl-ACP + proton + Malonyl-[acyl-carrier protein] -> 14-methyl-3-oxo-hexa-decanoyl-ACP + acyl carrier protein + Carbon dioxide  (cytoplasm)
   Genes: B031_RS0109770 and B031_RS0102815

19. 14-methyl-3-oxo-hexa-decanoyl-ACPNADP+ oxidoreductase (3OAR14M16), EC 1.1.1.100
   14-methyl-3-oxo-hexa-decanoyl-ACP + proton + Nicotinamide adenine dinucleotide phosphate - reduced <-> 14-methyl-3-hydroxy-hexa-decanoyl-ACP + Nicotinamide adenine dinucleotide phosphate  (cytoplasm)
   Genes: B031_RS0101215 or B031_RS0106685

20. 14-methyl-3-hydroxy-hexa-decanoyl-ACP hydro-lyase (3HAD14M16), EC 4.2.1.59
   14-methyl-3-hydroxy-hexa-decanoyl-ACP -> 14-methyl-trans-hexa-dec-2-enoyl-ACP + Water  (cytoplasm)

21. 14mtpalm2eACP[c][e]:nad[c]P+ oxidoreductase (A-specific) (EAR14M16), EC 1.3.1.10
   14-methyl-trans-hexa-dec-2-enoyl-ACP + proton + Nicotinamide adenine dinucleotide phosphate - reduced -> 14-methyl-hexa-decanoyl-ACP + Nicotinamide adenine dinucleotide phosphate  (cytoplasm)

22. Fatty-acyl-ACP synthase (n-C14:0ACP), reversed (FAS140ACPrev)
   acyl carrier protein + Carbon dioxide + Water + Myristoyl-ACP (n-C14:0ACP) + 2 Nicotinamide adenine dinucleotide phosphate -> Dodecanoyl-ACP (n-C12:0ACP) + 3 proton + Malonyl-[acyl-carrier protein] + 2 Nicotinamide adenine dinucleotide phosphate - reduced  (cytoplasm)

23. 3-oxoacyl-[acyl-carrier-protein] synthase (n-C14:0) (3OAS140), EC 2.3.1.41
   Dodecanoyl-ACP (n-C12:0ACP) + proton + Malonyl-[acyl-carrier protein] -> 3-Oxotetradecanoyl-[acyl-carrier protein] + acyl carrier protein + Carbon dioxide  (cytoplasm)
   Genes: B031_RS0102815 and B031_RS0109770

24. 3-oxoacyl-[acyl-carrier-protein] reductase (n-C14:0) (3OAR140), EC 1.1.1.100
   3-Oxotetradecanoyl-[acyl-carrier protein] + proton + Nicotinamide adenine dinucleotide phosphate - reduced <-> (R)-3-Hydroxytetradecanoyl-[acyl-carrier protein] + Nicotinamide adenine dinucleotide phosphate  (cytoplasm)
   Genes: B031_RS0101215 or B031_RS0106685

25. 3-oxoacyl-[acyl-carrier-protein] synthase (n-C10:0) (3OAS100), EC 2.3.1.41
   proton + Malonyl-[acyl-carrier protein] + Octanoyl-ACP (n-C8:0ACP) -> 3-Oxodecanoyl-[acyl-carrier protein] + acyl carrier protein + Carbon dioxide  (cytoplasm)
   Genes: B031_RS0102815 and B031_RS0109770

26. 3-oxoacyl-[acyl-carrier-protein] reductase (n-C10:0) (3OAR100), EC 1.1.1.100
   3-Oxodecanoyl-[acyl-carrier protein] + proton + Nicotinamide adenine dinucleotide phosphate - reduced <-> (R)-3-Hydroxydecanoyl-[acyl-carrier protein] + Nicotinamide adenine dinucleotide phosphate  (cytoplasm)
   Genes: B031_RS0106685 or B031_RS0101215

27. 10-methyl-undecanoyl-ACPmalonyl-[acyl-carrier-protein] C-acyltransferase (decarboxylating) (3OAS10M11), EC 2.3.1.41
   10-methyl-undecanoyl-ACP + proton + Malonyl-[acyl-carrier protein] -> 12-methyl-3-oxo-tridecanoyl-ACP + acyl carrier protein + Carbon dioxide  (cytoplasm)
   Genes: B031_RS0109770 and B031_RS0102815

28. 12-methyl-3-oxo-tridecanoyl-ACPNADP+ oxidoreductase (3OAR12M13), EC 1.1.1.100
   12-methyl-3-oxo-tridecanoyl-ACP + proton + Nicotinamide adenine dinucleotide phosphate - reduced <-> 12-methyl-3-hydroxy-tridecanoyl-ACP + Nicotinamide adenine dinucleotide phosphate  (cytoplasm)
   Genes: B031_RS0106685 or B031_RS0101215

29. 11-methyl-dodecanoyl-ACPmalonyl-[acyl-carrier-protein] C-acyltransferase (decarboxylating) (3OAS11M12), EC 2.3.1.41
   11-methyl-dodecanoyl-ACP + proton + Malonyl-[acyl-carrier protein] -> 13-methyl-3-oxo-tetra-decanoyl-ACP + acyl carrier protein + Carbon dioxide  (cytoplasm)
   Genes: B031_RS0109770 and B031_RS0102815

30. 13-methyl-3-oxo-tetra-decanoyl-ACPNADP+ oxidoreductase (3OAR13M14), EC 1.1.1.100
   13-methyl-3-oxo-tetra-decanoyl-ACP + proton + Nicotinamide adenine dinucleotide phosphate - reduced <-> 13-methyl-3-hydroxy-tetra-decanoyl-ACP + Nicotinamide adenine dinucleotide phosphate  (cytoplasm)
   Genes: B031_RS0106685 or B031_RS0101215

31. 13-methyl-3-hydroxy-tetra-decanoyl-ACP hydro-lyase (3HAD13M14), EC 4.2.1.59
   13-methyl-3-hydroxy-tetra-decanoyl-ACP -> 13-methyl-trans-tetra-dec-2-enoyl-ACP + Water  (cytoplasm)

32. 13mtmrs2eACP[c][e]:nad[c]P+ oxidoreductase (A-specific) (EAR13M14), EC 1.3.1.10
   13-methyl-trans-tetra-dec-2-enoyl-ACP + proton + Nicotinamide adenine dinucleotide phosphate - reduced -> 13-methyl-tetra-decanoyl-ACP + Nicotinamide adenine dinucleotide phosphate  (cytoplasm)

33. 13-methyl-tetra-decanoyl-ACPmalonyl-[acyl-carrier-protein] C-acyltransferase (decarboxylating) (3OAS13M14), EC 2.3.1.41
   13-methyl-tetra-decanoyl-ACP + proton + Malonyl-[acyl-carrier protein] -> 15-methyl-3-oxo-hexa-decanoyl-ACP + acyl carrier protein + Carbon dioxide  (cytoplasm)
   Genes: B031_RS0102815 and B031_RS0109770

34. 15-methyl-3-oxo-hexa-decanoyl-ACPNADP+ oxidoreductase (3OAR15M16), EC 1.1.1.100
   15-methyl-3-oxo-hexa-decanoyl-ACP + proton + Nicotinamide adenine dinucleotide phosphate - reduced <-> 15-methyl-3-hydroxy-hexa-decanoyl-ACP + Nicotinamide adenine dinucleotide phosphate  (cytoplasm)
   Genes: B031_RS0101215 or B031_RS0106685

35. 15-methyl-3-hydroxy-hexa-decanoyl-ACP hydro-lyase (3HAD15M16), EC 4.2.1.59
   15-methyl-3-hydroxy-hexa-decanoyl-ACP -> 15-methyl-trans-hexa-dec-2-enoyl-ACP + Water  (cytoplasm)

36. 15-methyl-trans-hexa-dec-2-enoyl-ACPNAD+ oxidoreductase (A-specific) (EAR15M16x), EC 1.3.1.9
   15-methyl-trans-hexa-dec-2-enoyl-ACP + proton + Nicotinamide adenine dinucleotide - reduced -> 15-methyl-hexa-decanoyl-ACP + Nicotinamide adenine dinucleotide  (cytoplasm)

37. 3-oxoacyl-[acyl-carrier-protein] synthase (n-C12:0) (3OAS120), EC 2.3.1.41
   Decanoyl-ACP (n-C10:0ACP) + proton + Malonyl-[acyl-carrier protein] -> 3-Oxododecanoyl-[acyl-carrier protein] + acyl carrier protein + Carbon dioxide  (cytoplasm)
   Genes: B031_RS0102815 and B031_RS0109770

38. 3-oxoacyl-[acyl-carrier-protein] reductase (n-C12:0) (3OAR120), EC 1.1.1.100
   3-Oxododecanoyl-[acyl-carrier protein] + proton + Nicotinamide adenine dinucleotide phosphate - reduced <-> (R)-3-Hydroxydodecanoyl-[acyl-carrier protein] + Nicotinamide adenine dinucleotide phosphate  (cytoplasm)
   Genes: B031_RS0101215 or B031_RS0106685

39. 12-methyl-tridecanoyl-ACPmalonyl-[acyl-carrier-protein] C-acyltransferase (decarboxylating) (3OAS12M13), EC 2.3.1.41
   12-methyl-tridecanoyl-ACP + proton + Malonyl-[acyl-carrier protein] -> 14-methyl-3-oxo-pentadecanoyl-ACP + acyl carrier protein + Carbon dioxide  (cytoplasm)
   Genes: B031_RS0109770 and B031_RS0102815

40. 14-methyl-3-oxo-pentadecanoyl-ACPNADP+ oxidoreductase (3OAR14M15), EC 1.1.1.100
   14-methyl-3-oxo-pentadecanoyl-ACP + proton + Nicotinamide adenine dinucleotide phosphate - reduced <-> 14-methyl-3-hydroxy-pentadecanoyl-ACP + Nicotinamide adenine dinucleotide phosphate  (cytoplasm)
   Genes: B031_RS0101215 or B031_RS0106685

41. 3-oxoacyl-[acyl-carrier-protein] synthase (n-C16:0) (3OAS160), EC 2.3.1.41
   proton + Malonyl-[acyl-carrier protein] + Myristoyl-ACP (n-C14:0ACP) -> 3-Oxohexadecanoyl-[acyl-carrier protein] + acyl carrier protein + Carbon dioxide  (cytoplasm)
   Genes: B031_RS0109770 and B031_RS0102815

42. 3-oxoacyl-[acyl-carrier-protein] reductase (n-C16:0) (3OAR160), EC 1.1.1.100
   3-Oxohexadecanoyl-[acyl-carrier protein] + proton + Nicotinamide adenine dinucleotide phosphate - reduced <-> R-3-hydroxypalmitoyl-[acyl-carrier protein] + Nicotinamide adenine dinucleotide phosphate  (cytoplasm)
   Genes: B031_RS0101215 or B031_RS0106685

43. 3-oxoacyl-[acyl-carrier-protein] synthase (n-C18:0) (3OAS180), EC 2.3.1.41
   proton + Malonyl-[acyl-carrier protein] + Palmitoyl-ACP (n-C16:0ACP) -> 3-Oxooctadecanoyl-[acyl-carrier protein] + acyl carrier protein + Carbon dioxide  (cytoplasm)
   Genes: B031_RS0102815 and B031_RS0109770

44. 3-oxoacyl-[acyl-carrier-protein] reductase (n-C18:0) (3OAR180), EC 1.1.1.100
   3-Oxooctadecanoyl-[acyl-carrier protein] + proton + Nicotinamide adenine dinucleotide phosphate - reduced <-> (R)-3-Hydroxyoctadecanoyl-[acyl-carrier protein] + Nicotinamide adenine dinucleotide phosphate  (cytoplasm)
   Genes: B031_RS0106685 or B031_RS0101215

45. 2-methylpropionyl-ACPmalonyl-[acyl-carrier-protein] C-acyltransferase (decarboxylating) (3OAS2M3), EC 2.3.1.41
   2-methylpropionyl-ACP,isobutyryl-ACP + proton + Malonyl-[acyl-carrier protein] -> 4-methyl-3-oxo-pentanoyl-ACP + acyl carrier protein + Carbon dioxide  (cytoplasm)
   Genes: B031_RS0102815 and B031_RS0109770

46. 4-methyl-3-oxo-pentanoyl-ACPNADP+ oxidoreductase (3OAR4M5), EC 1.1.1.100
   4-methyl-3-oxo-pentanoyl-ACP + proton + Nicotinamide adenine dinucleotide phosphate - reduced <-> 4-methyl-3-hydroxy-pentanoyl-ACP + Nicotinamide adenine dinucleotide phosphate  (cytoplasm)
   Genes: B031_RS0106685 or B031_RS0101215

47. 3-methylbutanoyl-ACPmalonyl-[acyl-carrier-protein] C-acyltransferase (decarboxylating) (3OAS3M4), EC 2.3.1.41
   3-methylbutanoyl-ACP,isovaleryl-ACP + proton + Malonyl-[acyl-carrier protein] -> 5-methyl-3-oxo-hexanoyl-ACP + acyl carrier protein + Carbon dioxide  (cytoplasm)
   Genes: B031_RS0102815 and B031_RS0109770

48. 5-methyl-3-oxo-hexanoyl-ACPNADP+ oxidoreductase (3OAR5M6), EC 1.1.1.100
   5-methyl-3-oxo-hexanoyl-ACP + proton + Nicotinamide adenine dinucleotide phosphate - reduced <-> 5-methyl-3-hydroxy-hexanoyl-ACP + Nicotinamide adenine dinucleotide phosphate  (cytoplasm)
   Genes: B031_RS0101215 or B031_RS0106685

49. 5-methyl-3-hydroxy-hexanoyl-ACP hydro-lyase (3HAD5M6), EC 4.2.1.59
   5-methyl-3-hydroxy-hexanoyl-ACP -> 5-methyl-trans-hex-2-enoyl-ACP + Water  (cytoplasm)

50. 5-methyl-trans-hex-2-enoyl-ACPNAD+ oxidoreductase (A-specific) (EAR5M6x), EC 1.3.1.9
   5-methyl-trans-hex-2-enoyl-ACP + proton + Nicotinamide adenine dinucleotide - reduced -> 5-methyl-hexanoyl-ACP + Nicotinamide adenine dinucleotide  (cytoplasm)

51. 5-methyl-hexanoyl-ACPmalonyl-[acyl-carrier-protein] C-acyltransferase (decarboxylating) (3OAS5M6), EC 2.3.1.41
   5-methyl-hexanoyl-ACP + proton + Malonyl-[acyl-carrier protein] -> 7-methyl-3-oxo-octanoyl-ACP + acyl carrier protein + Carbon dioxide  (cytoplasm)
   Genes: B031_RS0102815 and B031_RS0109770

52. 7-methyl-3-oxo-octanoyl-ACPNADP+ oxidoreductase (3OAR7M8), EC 1.1.1.100
   7-methyl-3-oxo-octanoyl-ACP + proton + Nicotinamide adenine dinucleotide phosphate - reduced <-> 7-methyl-3-hydroxy-octanoyl-ACP + Nicotinamide adenine dinucleotide phosphate  (cytoplasm)
   Genes: B031_RS0101215 or B031_RS0106685

53. 7-methyl-3-hydroxy-octanoyl-ACP hydro-lyase (3HAD7M8), EC 4.2.1.59
   7-methyl-3-hydroxy-octanoyl-ACP -> 7-methyl-trans-oct-2-enoyl-ACP + Water  (cytoplasm)

54. 7mtoct2eACP[c][e]:nad[c]P+ oxidoreductase (A-specific) (EAR7M8), EC 1.3.1.10
   7-methyl-trans-oct-2-enoyl-ACP + proton + Nicotinamide adenine dinucleotide phosphate - reduced -> 7-methyl-octanoyl-ACP + Nicotinamide adenine dinucleotide phosphate  (cytoplasm)

55. 7-methyl-octanoyl-ACPmalonyl-[acyl-carrier-protein] C-acyltransferase (decarboxylating) (3OAS7M8), EC 2.3.1.41
   7-methyl-octanoyl-ACP + proton + Malonyl-[acyl-carrier protein] -> 9-methyl-3-oxo-decanoyl-ACP + acyl carrier protein + Carbon dioxide  (cytoplasm)
   Genes: B031_RS0109770 and B031_RS0102815

56. 9-methyl-3-oxo-decanoyl-ACPNADP+ oxidoreductase (3OAR9M10), EC 1.1.1.100
   9-methyl-3-oxo-decanoyl-ACP + proton + Nicotinamide adenine dinucleotide phosphate - reduced <-> 9-methyl-3-hydroxy-decanoyl-ACP + Nicotinamide adenine dinucleotide phosphate  (cytoplasm)
   Genes: B031_RS0101215 or B031_RS0106685

57. 9-methyl-3-hydroxy-decanoyl-ACP hydro-lyase (3HAD9M10), EC 4.2.1.59
   9-methyl-3-hydroxy-decanoyl-ACP -> 9-methyl-trans-dec-2-enoyl-ACP + Water  (cytoplasm)

58. 9-methyl-trans-dec-2-enoyl-ACPNAD+ oxidoreductase (A-specific) (EAR9M10x), EC 1.3.1.9
   9-methyl-trans-dec-2-enoyl-ACP + proton + Nicotinamide adenine dinucleotide - reduced -> 9-methyl-decanoyl-ACP + Nicotinamide adenine dinucleotide  (cytoplasm)

59. 9-methyl-decanoyl-ACPmalonyl-[acyl-carrier-protein] C-acyltransferase (decarboxylating) (3OAS9M10), EC 2.3.1.41
   9-methyl-decanoyl-ACP + proton + Malonyl-[acyl-carrier protein] -> 11-methyl-3-oxo-dodecanoyl-ACP + acyl carrier protein + Carbon dioxide  (cytoplasm)
   Genes: B031_RS0109770 and B031_RS0102815

60. 11-methyl-3-oxo-dodecanoyl-ACPNADP+ oxidoreductase (3OAR11M12), EC 1.1.1.100
   11-methyl-3-oxo-dodecanoyl-ACP + proton + Nicotinamide adenine dinucleotide phosphate - reduced <-> 11-methyl-3-hydroxy-dodecanoyl-ACP + Nicotinamide adenine dinucleotide phosphate  (cytoplasm)
   Genes: B031_RS0101215 or B031_RS0106685

61. 11-methyl-3-hydroxy-dodecanoyl-ACP hydro-lyase (3HAD11M12), EC 4.2.1.59
   11-methyl-3-hydroxy-dodecanoyl-ACP -> 11-methyl-trans-dodec-2-enoyl-ACP + Water  (cytoplasm)

62. 11-methyl-trans-dodec-2-enoyl-ACPNAD+ oxidoreductase (A-specific) (EAR11M12x), EC 1.3.1.9
   11-methyl-trans-dodec-2-enoyl-ACP + proton + Nicotinamide adenine dinucleotide - reduced -> 11-methyl-dodecanoyl-ACP + Nicotinamide adenine dinucleotide  (cytoplasm)

63. 4-methyl-3-oxo-hexanoyl-ACPmalonyl-[acyl-carrier-protein] C-acyltransferase (decarboxylating) (3OAS4M3O6), EC 2.3.1.41
   2-methylbutanoyl-ACP,2-methylbutyryl-ACP + proton + Malonyl-[acyl-carrier protein] -> 4-methyl-3-oxo-hexanoyl-ACP + acyl carrier protein + Carbon dioxide  (cytoplasm)
   Genes: B031_RS0109770 and B031_RS0102815

64. 4-methyl-3-oxo-hexanoyl-ACPNADP+ oxidoreductase (3OAR4M6), EC 1.1.1.100
   4-methyl-3-oxo-hexanoyl-ACP + proton + Nicotinamide adenine dinucleotide phosphate - reduced <-> 4-methyl-3-hydroxy-hexanoyl-ACP + Nicotinamide adenine dinucleotide phosphate  (cytoplasm)
   Genes: B031_RS0101215 or B031_RS0106685

65. 4-methyl-3-hydroxy-hexanoyl-ACP hydro-lyase (3HAD4M6), EC 4.2.1.59
   4-methyl-3-hydroxy-hexanoyl-ACP -> 4-methyl-trans-hex-2-enoyl-ACP + Water  (cytoplasm)

66. 4mthex2eACP[c][e]:nad[c]P+ oxidoreductase (A-specific) (EAR4M6), EC 1.3.1.10
   4-methyl-trans-hex-2-enoyl-ACP + proton + Nicotinamide adenine dinucleotide phosphate - reduced -> 4-methyl-hexanoyl-ACP + Nicotinamide adenine dinucleotide phosphate  (cytoplasm)

67. 4-methyl-hexanoyl-ACPmalonyl-[acyl-carrier-protein] C-acyltransferase (decarboxylating) (3OAS4M6), EC 2.3.1.41
   4-methyl-hexanoyl-ACP + proton + Malonyl-[acyl-carrier protein] -> 6-methyl-3-oxo-octanoyl-ACP + acyl carrier protein + Carbon dioxide  (cytoplasm)
   Genes: B031_RS0102815 and B031_RS0109770

68. 6-methyl-3-oxo-octanoyl-ACPNADP+ oxidoreductase (3OAR6M8), EC 1.1.1.100
   6-methyl-3-oxo-octanoyl-ACP + proton + Nicotinamide adenine dinucleotide phosphate - reduced <-> 6-methyl-3-hydroxy-octanoyl-ACP + Nicotinamide adenine dinucleotide phosphate  (cytoplasm)
   Genes: B031_RS0101215 or B031_RS0106685

69. 6-methyl-3-hydroxy-octanoyl-ACP hydro-lyase (3HAD6M8), EC 4.2.1.59
   6-methyl-3-hydroxy-octanoyl-ACP -> 6-methyl-trans-oct-2-enoyl-ACP + Water  (cytoplasm)

70. 6-methyl-trans-oct-2-enoyl-ACPNAD+ oxidoreductase (A-specific) (EAR6M8x), EC 1.3.1.9
   6-methyl-trans-oct-2-enoyl-ACP + proton + Nicotinamide adenine dinucleotide - reduced -> 6-methyl-octanoyl-ACP + Nicotinamide adenine dinucleotide  (cytoplasm)

71. 6-methyl-octanoyl-ACPmalonyl-[acyl-carrier-protein] C-acyltransferase (decarboxylating) (3OAS6M8), EC 2.3.1.41
   6-methyl-octanoyl-ACP + proton + Malonyl-[acyl-carrier protein] -> 8-methyl-3-oxo-decanoyl-ACP + acyl carrier protein + Carbon dioxide  (cytoplasm)
   Genes: B031_RS0109770 and B031_RS0102815

72. 8-methyl-3-oxo-decanoyl-ACPNADP+ oxidoreductase (3OAR8M10), EC 1.1.1.100
   8-methyl-3-oxo-decanoyl-ACP + proton + Nicotinamide adenine dinucleotide phosphate - reduced <-> 8-methyl-3-hydroxy-decanoyl-ACP + Nicotinamide adenine dinucleotide phosphate  (cytoplasm)
   Genes: B031_RS0101215 or B031_RS0106685

73. 8-methyl-3-hydroxy-decanoyl-ACP hydro-lyase (3HAD8M10), EC 4.2.1.59
   8-methyl-3-hydroxy-decanoyl-ACP -> 8-methyl-trans-dec-2-enoyl-ACP + Water  (cytoplasm)

74. 8-methyl-trans-dec-2-enoyl-ACPNAD+ oxidoreductase (A-specific) (EAR8M10x), EC 1.3.1.9
   8-methyl-trans-dec-2-enoyl-ACP + proton + Nicotinamide adenine dinucleotide - reduced -> 8-methyl-decanoyl-ACP + Nicotinamide adenine dinucleotide  (cytoplasm)

75. 8-methyl-decanoyl-ACPmalonyl-[acyl-carrier-protein] C-acyltransferase (decarboxylating) (3OAS8M10), EC 2.3.1.41
   8-methyl-decanoyl-ACP + proton + Malonyl-[acyl-carrier protein] -> 10-methyl-3-oxo-dodecanoyl-ACP + acyl carrier protein + Carbon dioxide  (cytoplasm)
   Genes: B031_RS0109770 and B031_RS0102815

76. 10-methyl-3-oxo-dodecanoyl-ACPNADP+ oxidoreductase (3OAR10M12), EC 1.1.1.100
   10-methyl-3-oxo-dodecanoyl-ACP + proton + Nicotinamide adenine dinucleotide phosphate - reduced <-> 10-methyl-3-hydroxy-dodecanoyl-ACP + Nicotinamide adenine dinucleotide phosphate  (cytoplasm)
   Genes: B031_RS0101215 or B031_RS0106685

77. 4-methyl-pentanoyl-ACPmalonyl-[acyl-carrier-protein] C-acyltransferase (decarboxylating) (3OAS4M5), EC 2.3.1.41
   4-methyl-pentanoyl-ACP + proton + Malonyl-[acyl-carrier protein] -> 6-methyl-3-oxo-heptanoyl-ACP + acyl carrier protein + Carbon dioxide  (cytoplasm)
   Genes: B031_RS0102815 and B031_RS0109770

78. 6-methyl-3-oxo-heptanoyl-ACPNADP+ oxidoreductase (3OAR6M7), EC 1.1.1.100
   6-methyl-3-oxo-heptanoyl-ACP + proton + Nicotinamide adenine dinucleotide phosphate - reduced <-> 6-methyl-3-hydroxy-heptanoyl-ACP + Nicotinamide adenine dinucleotide phosphate  (cytoplasm)
   Genes: B031_RS0106685 or B031_RS0101215

79. 3-oxoacyl-[acyl-carrier-protein] synthase (n-C6:0) (3OAS60), EC 2.3.1.41
   Butyryl-ACP (n-C4:0ACP) + proton + Malonyl-[acyl-carrier protein] -> 3-Oxohexanoyl-[acyl-carrier protein] + acyl carrier protein + Carbon dioxide  (cytoplasm)
   Genes: B031_RS0109770 and B031_RS0102815

80. 3-oxoacyl-[acyl-carrier-protein] reductase (n-C6:0) (3OAR60), EC 1.1.1.100
   3-Oxohexanoyl-[acyl-carrier protein] + proton + Nicotinamide adenine dinucleotide phosphate - reduced <-> (R)-3-Hydroxyhexanoyl-[acyl-carrier protein] + Nicotinamide adenine dinucleotide phosphate  (cytoplasm)
   Genes: B031_RS0101215 or B031_RS0106685

81. 6-methyl-heptanoyl-ACPmalonyl-[acyl-carrier-protein] C-acyltransferase (decarboxylating) (3OAS6M7), EC 2.3.1.41
   6-methyl-heptanoyl-ACP + proton + Malonyl-[acyl-carrier protein] -> 8-methyl-3-oxo-nonanoyl-ACP + acyl carrier protein + Carbon dioxide  (cytoplasm)
   Genes: B031_RS0102815 and B031_RS0109770

82. 8-methyl-3-oxo-nonanoyl-ACPNADP+ oxidoreductase (3OAR8M9), EC 1.1.1.100
   8-methyl-3-oxo-nonanoyl-ACP + proton + Nicotinamide adenine dinucleotide phosphate - reduced <-> 8-methyl-3-hydroxy-nonanoyl-ACP + Nicotinamide adenine dinucleotide phosphate  (cytoplasm)
   Genes: B031_RS0106685 or B031_RS0101215

83. 3-oxoacyl-[acyl-carrier-protein] synthase (n-C8:0) (3OAS80), EC 2.3.1.41
   proton + Hexanoyl-ACP (n-C6:0ACP) + Malonyl-[acyl-carrier protein] -> 3-Oxooctanoyl-[acyl-carrier protein] + acyl carrier protein + Carbon dioxide  (cytoplasm)
   Genes: B031_RS0109770 and B031_RS0102815

84. 3-oxoacyl-[acyl-carrier-protein] reductase (n-C8:0) (3OAR80), EC 1.1.1.100
   3-Oxooctanoyl-[acyl-carrier protein] + proton + Nicotinamide adenine dinucleotide phosphate - reduced <-> (R)-3-Hydroxyoctanoyl-[acyl-carrier protein] + Nicotinamide adenine dinucleotide phosphate  (cytoplasm)
   Genes: B031_RS0101215 or B031_RS0106685

85. 8-methyl-nonanoyl-ACPmalonyl-[acyl-carrier-protein] C-acyltransferase (decarboxylating) (3OAS8M9), EC 2.3.1.41
   8-methyl-nonanoyl-ACP + proton + Malonyl-[acyl-carrier protein] -> 10-methyl-3-oxo-undecanoyl-ACP + acyl carrier protein + Carbon dioxide  (cytoplasm)
   Genes: B031_RS0109770 and B031_RS0102815

86. 10-methyl-3-oxo-undecanoyl-ACPNADP+ oxidoreductase (3OAR10M11), EC 1.1.1.100
   10-methyl-3-oxo-undecanoyl-ACP + proton + Nicotinamide adenine dinucleotide phosphate - reduced <-> 10-methyl-3-hydroxy-undecanoyl-ACP + Nicotinamide adenine dinucleotide phosphate  (cytoplasm)
   Genes: B031_RS0106685 or B031_RS0101215

87. beta-ketoacyl-ACP synthase (KAS14), EC 2.3.1.41
   Acetyl-ACP + proton + Malonyl-[acyl-carrier protein] -> acyl carrier protein + Acetoacetyl-ACP + Carbon dioxide  (cytoplasm)
   Genes: B031_RS0109770 and B031_RS0102815

88. 3-oxoacyl-[acyl-carrier-protein] reductase (n-C4:0) (3OAR40), EC 1.1.1.100
   Acetoacetyl-ACP + proton + Nicotinamide adenine dinucleotide phosphate - reduced <-> (3R)-3-Hydroxyacyl-[acyl-carrier protein] + Nicotinamide adenine dinucleotide phosphate  (cytoplasm)
   Genes: B031_RS0101215 or B031_RS0106685